Protein translocation > nucleus > nucleocytoplasmic transport > cargo receptor activities > import karyopherin (IMB3)
Miscanthus sinensis, MapMan bin assignment (PLAZA 5.0)

Identifier: 23.5.1.2.4
Parent bin: Protein translocation > nucleus > nucleocytoplasmic transport > cargo receptor activities

Genes assigned to this bin (4):
- Misin01G114700
- Misin02G103000
- Misin03G316300
- Misin04G343900
